Organism: Flavobacterium zepuense. Proteins placed by automatic annotation (unreviewed entries).

Member: 6-carboxytetrahydropterin synthase (EC 4.1.2.50). Genes: FMM05_20545 (A0A552USB3), FMM05_09155 (A0A552V2J6)
  7,8-dihydroneopterin 3'-triphosphate + H2O = 6-carboxy-5,6,7,8-tetrahydropterin + triphosphate + acetaldehyde + 2 H(+) [RHEA:27966]
Member: 7-carboxy-7-deazaguanine synthase (EC 4.3.99.3). Genes: queE (FMM05_19215, A0A552UV92)
  6-carboxy-5,6,7,8-tetrahydropterin + H(+) = 7-carboxy-7-carbaguanine + NH4(+) [RHEA:27974]

Pathway: 7-cyano-7-deazaguanine biosynthesis (purine metabolism) in Flavobacterium zepuense.
